UDP-N-acetyl-alpha-D-glucosamine biosynthesis in Moritella yayanosii

Class: Nucleotide-sugar biosynthesis. Proteins placed by automatic annotation (unreviewed entries).

Sub-pathway: UDP-N-acetyl-alpha-D-glucosamine from N-acetyl-alpha-D-glucosamine 1-phosphate
Step 1 of 1: UDP-N-acetylglucosamine diphosphorylase (EC 2.7.7.23); glucosamine-1-phosphate N-acetyltransferase (EC 2.3.1.157). Genes: glmU (MORIYA_3008, A0A330LTF6)
  N-acetyl-alpha-D-glucosamine 1-phosphate + UTP + H(+) = UDP-N-acetyl-alpha-D-glucosamine + diphosphate [RHEA:13509]
  alpha-D-glucosamine 1-phosphate + acetyl-CoA = N-acetyl-alpha-D-glucosamine 1-phosphate + CoA + H(+) [RHEA:13725]
